MapMan bin: Cell cycle organisation > cell cycle control > regulation > regulatory factor (FBL17)
Species: Actinidia chinensis
Database: MapMan bin assignment (PLAZA 5.0)
Identifier: 13.1.2.5
Parent bin: Cell cycle organisation > cell cycle control > regulation

Genes assigned to this bin (2):
- Actinidia19983
- Actinidia09090
